Organism: Populus trichocarpa
Source: MapMan bin assignment (PLAZA 5.0)

Genes assigned to this bin (8):
LOC18101498 LOC18105578 LOC7454018 LOC7465616 LOC7474433 LOC7488023 LOC7489356 LOC7491086

MapMan bin: Protein modification > phosphorylation > CMGC protein kinase superfamily > protein kinase (DYRK)
Identifier: 18.4.3.3
Parent bin: Protein modification > phosphorylation > CMGC protein kinase superfamily
